Pyruvate fermentation in Parablautia intestinalis

Class: Fermentation. Proteins placed by automatic annotation (unreviewed entries).

Sub-pathway: formate from pyruvate
Step 1 of 1: formate C-acetyltransferase (EC 2.3.1.54). Genes: pflB (D7V94_18120, A0A3A9ACK5)
  formate + acetyl-CoA = pyruvate + CoA [RHEA:11844]
